EMBL GEMs Ruegeria pomeroyi DSS 3: Nitrogen metabolism
Organism: Ruegeria pomeroyi DSS 3
7 reactions and 8 genes.
The model file names no subsystems; reactions are grouped by the subsystem or pathway that their identifiers have in BiGG, VMH, KEGG or MetaCyc, so a group may be only a fragment of its pathway.

reaction | equation | compartment | EC | gene rule | PMID
ALLTN: Allantoinase | Allantoin + H2O -> Allantoate + H+ | cytosol | 3.5.2.5 | WP_011046621.1 | -
GLMS_syn: L-glutamate ferredoxin oxidoreductase | 2-Oxoglutarate + L-Glutamine + 2 H+ + 2 Reduced ferredoxin -> 2 L-Glutamate + 2 Oxidized ferredoxin | cytosol | 1.4.7.1 | WP_011049447.1 | -
GLYCL_2: GLYCL 2 | CO2 + 5,10-Methylenetetrahydrofolate + Nicotinamide adenine dinucleotide - reduced + Ammonium -> Glycine + Nicotinamide adenine dinucleotide + 5,6,7,8-Tetrahydrofolate | cytosol | 2.1.2.10 | WP_011049083.1 or WP_011241841.1 or WP_030003205.1 | -
H2CO3D: Carboxylic acid dissociation | CO2 + H2O <-> Carbonic acid | cytosol | - | WP_011049393.1 | -
NO3R1bpp: Nitrate reductase (Ubiquinol-8) | Ubiquinol-8 [cytosol] + Nitrate [periplasm] -> Ubiquinone-8 [cytosol] + H2O [periplasm] + Nitrite [periplasm] | several | - | - | -
NTRIR3pp: Nitrite Reductase (Ubiquinole-8, periplasm) | 3 Ubiquinol-8 [cytosol] + 2 H+ [periplasm] + Nitrite [periplasm] -> 3 Ubiquinone-8 [cytosol] + 2 H2O [periplasm] + Ammonium [periplasm] | several | - | - | -
UGLYCH: Ureidoglycolate hydrolase | 2 H+ + H2O + (-)-Ureidoglycolate -> CO2 + Glyoxylate + 2 Ammonium | cytosol | 3.5.3.19 | WP_011046622.1 or WP_011047304.1 | -